One subsystem of AGORA2 Brachybacterium paraconglomeratum LC44, a genome-scale metabolic model of Brachybacterium paraconglomeratum LC44, version 2.01: 128 reactions and 25 genes.

1. 1-tetradecanoyl-sn-glycerol 3-phosphate O-acyltransferase (n-C12:0), EC 2.3.1.51
   1-acyl-sn-glycerol 3-phosphate(2-) + Dodecanoyl-ACP (n-C12:0ACP) → acyl carrier protein + 1,2-didodecanoyl-sn-glycerol 3-phosphate  (cytosol)
   Genes: g.23654.CDS.1269 or g.23654.CDS.3363 or g.23654.CDS.647 or g.23654.CDS.1536

2. 2-methylbutanoyl-CoA[acyl-carrier-protein] transferase, EC 2.3.1.180
   2-methylbutanoyl-CoA(4-) + acyl carrier protein ⇌ 2-methylbutanoyl-ACP,2-methylbutyryl-ACP + CoA  (cytosol)
   Genes: g.23654.CDS.2199

3. 14-methyl-hexa-decanoyl-ACP[acyl-carrier-protein] transferase, EC 2.3.1.180
   14-methyl-hexa-decanoyl-ACP + CoA ⇌ acyl carrier protein + fa12coa,Anteiso-C17:0 CoA Anteisoheptadecanoyl-CoA  (cytosol)
   Genes: g.23654.CDS.2199

4. 12-methyl-tetra-decanoyl-ACP[acyl-carrier-protein] transferase, EC 2.3.1.180
   12-methyl-tetra-decanoyl-ACP + CoA ⇌ acyl carrier protein + fa4coa,Anteiso-C15:0 CoA Anteisopentadecanoyl-CoA  (cytosol)
   Genes: g.23654.CDS.2199

5. 2-methylpropionyl-CoA[acyl-carrier-protein] transferase, EC 2.3.1.180
   acyl carrier protein + isobutyryl-CoA(4-) ⇌ 2-methylpropionyl-ACP,isobutyryl-ACP + CoA  (cytosol)
   Genes: g.23654.CDS.2199

6. 14-methyl-pentadecanoyl-ACP[acyl-carrier-protein] transferase, EC 2.3.1.180
   14-methyl-pentadecanoyl-ACP + CoA ⇌ acyl carrier protein + fa6coa,Iso-C16:0 CoA Isohexadecanoyl-CoA  (cytosol)
   Genes: g.23654.CDS.2199

7. 15-methyl-hexa-decanoyl-ACP[acyl-carrier-protein] transferase, EC 2.3.1.180
   15-methyl-hexa-decanoyl-ACP + CoA ⇌ acyl carrier protein + fa11coa, Iso-C17:0 CoA Isoheptadecanoyl-CoA  (cytosol)
   Genes: g.23654.CDS.2199

8. 13-methyl-tetra-decanoyl-ACP[acyl-carrier-protein] transferase, EC 2.3.1.180
   13-methyl-tetra-decanoyl-ACP + CoA ⇌ acyl carrier protein + fa3coa,Iso-C15:0 CoA Isopentadecanoyl-CoA  (cytosol)
   Genes: g.23654.CDS.2199

9. 12-methyl-tridecanoyl-ACP[acyl-carrier-protein] transferase, EC 2.3.1.180
   12-methyl-tridecanoyl-ACP + CoA ⇌ acyl carrier protein + fa1coa,Iso-C14:0 CoA Isotetradecanoyl-CoA  (cytosol)
   Genes: g.23654.CDS.2199

10. 3-methylbutanoyl-CoA[acyl-carrier-protein] transferase, EC 2.3.1.180
   acyl carrier protein + Isovaleryl-CoA ⇌ 3-methylbutanoyl-ACP,isovaleryl-ACP + CoA  (cytosol)
   Genes: g.23654.CDS.2199

11. hexadecanoyl-ACP[acyl-carrier-protein] transferase, EC 2.3.1.180
   CoA + Palmitoyl-ACP (n-C16:0ACP) ⇌ acyl carrier protein + Palmitoyl-CoA (n-C16:0CoA)  (cytosol)
   Genes: g.23654.CDS.2199

12. stearyl-ACP[acyl-carrier-protein] transferase, EC 2.3.1.180
   CoA + Octadecanoyl-ACP (n-C18:0ACP) ⇌ acyl carrier protein + Stearoyl-CoA (n-C18:0CoA)  (cytosol)
   Genes: g.23654.CDS.2199

13. tetradecanoyl-ACP[acyl-carrier-protein] transferase, EC 2.3.1.180
   CoA + Myristoyl-ACP (n-C14:0ACP) ⇌ acyl carrier protein + Tetradecanoyl-CoA (n-C14:0CoA)  (cytosol)
   Genes: g.23654.CDS.2199

14. myristoyl-1-acylglycerol-3-phosphate O-acyltransferase, EC 2.3.1.51
   1-tetradecanoyl-sn-glycerol 3-phosphate + Tetradecanoyl-CoA (n-C14:0CoA) → CoA + 1,2-ditetradecanoyl-sn-glycerol 3-phosphate  (cytosol)
   Genes: g.23654.CDS.1269 or g.23654.CDS.647 or g.23654.CDS.3363 or g.23654.CDS.1536

15. CDP-diacylglycerol synthetase (n-C14:0), EC 2.7.7.41
   CTP + H+ + 1,2-ditetradecanoyl-sn-glycerol 3-phosphate → CDP-1,2-ditetradecanoylglycerol + Diphosphate  (cytosol)
   Genes: g.23654.CDS.2564

16. Phosphatidylglycerol synthase (n-C14:0), EC 2.7.8.5
   CDP-1,2-ditetradecanoylglycerol + Glycerol 3-phosphate → CMP + H+ + Phosphatidylglycerophosphate (ditetradecanoyl, n-C14:0)  (cytosol)
   Genes: g.23654.CDS.2301 or g.23654.CDS.2518

17. stearoyl-1-acylglycerol-3-phosphate O-acyltransferase, EC 2.3.1.51
   1-octadecanoyl-sn-glycerol 3-phosphate + Stearoyl-CoA (n-C18:0CoA) → CoA + 1,2-dioctadecanoyl-sn-glycerol 3-phosphate  (cytosol)
   Genes: g.23654.CDS.3363 or g.23654.CDS.647 or g.23654.CDS.1269 or g.23654.CDS.1536

18. CDP-diacylglycerol synthetase (n-C18:0), EC 2.7.7.41
   CTP + H+ + 1,2-dioctadecanoyl-sn-glycerol 3-phosphate → CDP-1,2-dioctadecanoylglycerol + Diphosphate  (cytosol)
   Genes: g.23654.CDS.2564

19. Phosphatidylglycerol synthase (n-C18:0), EC 2.7.8.5
   CDP-1,2-dioctadecanoylglycerol + Glycerol 3-phosphate → CMP + H+ + Phosphatidylglycerophosphate (dioctadecanoyl, n-C18:0)  (cytosol)
   Genes: g.23654.CDS.2301 or g.23654.CDS.2518

20. phosphatidylglycerol phosphate phosphatase (n-C18:0), EC 3.1.3.27
   H2O + Phosphatidylglycerophosphate (dioctadecanoyl, n-C18:0) → Phosphatidylglycerol (dioctadecanoyl, n-C18:0) + phosphate  (cytosol)

21. stearoyl-cardiolipin synthase, EC 2.7.8.-
   2 Phosphatidylglycerol (dioctadecanoyl, n-C18:0) ⇌ cardiolipin (tetraoctadecanoyl, n-C18:0) + Glycerol  (cytosol)
   Genes: g.23654.CDS.2734

22. myristoyl-cardiolipin synthase, EC 2.7.8.-
   2 Phosphatidylglycerol (ditetradecanoyl, n-C14:0) ⇌ cardiolipin (tetratetradecanoyl, n-C14:0) + Glycerol  (cytosol)
   Genes: g.23654.CDS.2734

23. palmitoyl-cardiolipin synthase, EC 2.7.8.-
   2 Phosphatidylglycerol (dihexadecanoyl, n-C16:0) ⇌ cardiolipin (tetrahexadecanoyl, n-C16:0) + Glycerol  (cytosol)
   Genes: g.23654.CDS.2734

24. anteisopentadecanoyl-cardiolipin synthase, EC 2.7.8.-
   2 Phosphatidylglycerol (12-methyl-tetradecanoyl, anteiso-C15) ⇌ cardiolipin (12-methyl-tetradecanoyl, anteiso-C15) + Glycerol  (cytosol)
   Genes: g.23654.CDS.2734

25. anteisoheptadecanoyl-cardiolipin synthase, EC 2.7.8.-
   2 Phosphatidylglycerol (14-methyl-hexadecanoyl, anteiso-C17) ⇌ cardiolipin (14-methyl-hexadecanoyl, anteiso-C17) + Glycerol  (cytosol)
   Genes: g.23654.CDS.2734

26. isotetradecanoyl-cardiolipin synthase, EC 2.7.8.-
   2 Phosphatidylglycerol (12-methyltridecanoyl, iso-C14) ⇌ cardiolipin (12-methyl-tridecanoyl, iso-C14) + Glycerol  (cytosol)
   Genes: g.23654.CDS.2734

27. isopentadecanoyl-cardiolipin synthase, EC 2.7.8.-
   2 Phosphatidylglycerol (13-methyltetradecanoyl, iso-C15) ⇌ cardiolipin (13-methyl-tetradecanoyl, iso-C15) + Glycerol  (cytosol)
   Genes: g.23654.CDS.2734

28. isohexadecanoyl-cardiolipin synthase, EC 2.7.8.-
   2 Phosphatidylglycerol (14-methylpentadecanoyl, iso-C16) ⇌ cardiolipin (14-methyl-pentadecanoyl, iso-C16) + Glycerol  (cytosol)
   Genes: g.23654.CDS.2734

29. isoheptadecanoyl-cardiolipin synthase, EC 2.7.8.-
   2 Phosphatidylglycerol (15-methyl-hexadecanoyl, iso-C17) ⇌ cardiolipin (15-methyl-hexadecanoyl, iso-C17) + Glycerol  (cytosol)
   Genes: g.23654.CDS.2734

30. Glycerol dehydrogenase, EC 1.1.1.6
   Glycerol + NAD+ → glycerone + H+ + NADH  (cytosol)
   Genes: (g.23654.CDS.3031 or g.23654.CDS.3263) or (g.23654.CDS.3031 or g.23654.CDS.3263)

31. dihydroxyacetone kinase, EC 2.7.1.29
   ATP + glycerone → ADP + Dihydroxyacetone phosphate + H+  (cytosol)
   Genes: g.23654.CDS.2275 or g.23654.CDS.2948 or g.23654.CDS.3381 or g.23654.CDS.443

32. Glycerol-3-Phosphate Dehydrogenase (NAD), EC 1.1.1.94
   Glycerol 3-phosphate + NAD+ ⇌ Dihydroxyacetone phosphate + H+ + NADH  (cytosol)
   Genes: g.23654.CDS.3182 or g.23654.CDS.3182

33. Glycerol Kinase, EC 2.7.1.30
   ATP + Glycerol → ADP + Glycerol 3-phosphate + H+  (cytosol)
   Genes: g.23654.CDS.778

34. glycerol-3-phosphate acyltransferase (C18:0), EC 2.3.1.15
   Glycerol 3-phosphate + Octadecanoyl-ACP (n-C18:0ACP) → 1-octadecanoyl-sn-glycerol 3-phosphate + acyl carrier protein  (cytosol)

35. 1-octadecanoyl-sn-glycerol 3-phosphate O-acyltransferase (n-C18:0), EC 2.3.1.51
   1-octadecanoyl-sn-glycerol 3-phosphate + Octadecanoyl-ACP (n-C18:0ACP) → acyl carrier protein + 1,2-dioctadecanoyl-sn-glycerol 3-phosphate  (cytosol)
   Genes: g.23654.CDS.647 or g.23654.CDS.3363 or g.23654.CDS.1269 or g.23654.CDS.1536

36. Lysophospholipase L1 (2-acylglycerophosphotidate, n-C18:0), EC 3.1.1.5
   1-octadecanoyl-sn-glycerol 3-phosphate + H2O → Glycerol 3-phosphate + H+ + octadecanoate (n-C18:0)  (cytosol)
   Genes: g.23654.CDS.2243 or g.23654.CDS.1671

37. anteisoheptadecanoyl-glycerol-3-phosphate O-acyltransferase, EC 2.3.1.15
   fa12coa,Anteiso-C17:0 CoA Anteisoheptadecanoyl-CoA + Glycerol 3-phosphate → 1-anteisoheptadecanoyl-sn-glycerol 3-phosphate (14-methyl-hexadecanoyl, anteiso-C17) + CoA  (cytosol)

38. anteisoheptadecanoyl-1-acylglycerol-3-phosphate O-acyltransferase, EC 2.3.1.51
   1-anteisoheptadecanoyl-sn-glycerol 3-phosphate (14-methyl-hexadecanoyl, anteiso-C17) + fa12coa,Anteiso-C17:0 CoA Anteisoheptadecanoyl-CoA → CoA + 1,2-dianteisoheptadecanoyl-sn-glycerol 3-phosphate (14-methyl-hexadecanoyl, anteiso-C17)  (cytosol)
   Genes: g.23654.CDS.1536 or g.23654.CDS.647 or g.23654.CDS.3363 or g.23654.CDS.1269

39. anteisoheptadecanoyl-phosphatidate cytidylyltransferase, EC 2.7.7.41
   CTP + H+ + 1,2-dianteisoheptadecanoyl-sn-glycerol 3-phosphate (14-methyl-hexadecanoyl, anteiso-C17) → CDP-1,2-dianteisoheptadecanoylglycerol (14-methyl-hexadecanoyl, anteiso-C17) + Diphosphate  (cytosol)
   Genes: g.23654.CDS.2564

40. anteisoheptadecanoyl-CDPdiacylglycerolsn-glycerol-3-phosphate 3-phosphatidyltransferase, EC 2.7.8.5
   CDP-1,2-dianteisoheptadecanoylglycerol (14-methyl-hexadecanoyl, anteiso-C17) + Glycerol 3-phosphate → CMP + H+ + Phosphatidylglycerophosphate (14-methyl-hexadecanoyl, anteiso-C17)  (cytosol)
   Genes: g.23654.CDS.2301 or g.23654.CDS.2518

41. anteisoheptadecanoyl-Phosphatidylglycerophosphate phosphohydrolase, EC 3.1.3.27
   H2O + Phosphatidylglycerophosphate (14-methyl-hexadecanoyl, anteiso-C17) → Phosphatidylglycerol (14-methyl-hexadecanoyl, anteiso-C17) + phosphate  (cytosol)

42. anteisoheptadecanoyl-CDPdiacylglycerol-serine O-phosphatidyltransferase, EC 2.7.8.8
   CDP-1,2-dianteisoheptadecanoylglycerol (14-methyl-hexadecanoyl, anteiso-C17) + L-serine → CMP + H+ + Phosphatidylserine (14-methyl-hexadecanoyl, anteiso-C17)  (cytosol)

43. anteisoheptadecanoyl-phosphatidylserine decarboxylase, EC 4.1.1.65
   H+ + Phosphatidylserine (14-methyl-hexadecanoyl, anteiso-C17) → CO2 + Phosphatidylethanolamine (14-methyl-hexadecanoyl, anteiso-C17)  (cytosol)

44. isoheptadecanoyl-glycerol-3-phosphate O-acyltransferase, EC 2.3.1.15
   Glycerol 3-phosphate + fa11coa, Iso-C17:0 CoA Isoheptadecanoyl-CoA → 1-isoheptadecanoyl-sn-glycerol 3-phosphate (15-methyl-hexadecanoyl, iso-C17) + CoA  (cytosol)

45. isoheptadecanoyl-1-acylglycerol-3-phosphate O-acyltransferase, EC 2.3.1.51
   1-isoheptadecanoyl-sn-glycerol 3-phosphate (15-methyl-hexadecanoyl, iso-C17) + fa11coa, Iso-C17:0 CoA Isoheptadecanoyl-CoA → CoA + 1,2-diisoheptadecanoyl-sn-glycerol 3-phosphate (15-methyl-hexadecanoyl, iso-C17)  (cytosol)
   Genes: g.23654.CDS.1269 or g.23654.CDS.647 or g.23654.CDS.3363 or g.23654.CDS.1536

46. isoheptadecanoyl-phosphatidate cytidylyltransferase, EC 2.7.7.41
   CTP + H+ + 1,2-diisoheptadecanoyl-sn-glycerol 3-phosphate (15-methyl-hexadecanoyl, iso-C17) → CDP-1,2-diisoheptadecanoylglycerol (15-methyl-hexadecanoyl, iso-C17) + Diphosphate  (cytosol)
   Genes: g.23654.CDS.2564

47. isoheptadecanoyl-CDPdiacylglycerolsn-glycerol-3-phosphate 3-phosphatidyltransferase, EC 2.7.8.5
   CDP-1,2-diisoheptadecanoylglycerol (15-methyl-hexadecanoyl, iso-C17) + Glycerol 3-phosphate → CMP + H+ + Phosphatidylglycerophosphate (15-methyl-hexadecanoyl, iso-C17)  (cytosol)
   Genes: g.23654.CDS.2518 or g.23654.CDS.2301

48. isoheptadecanoyl-Phosphatidylglycerophosphate phosphohydrolase, EC 3.1.3.27
   H2O + Phosphatidylglycerophosphate (15-methyl-hexadecanoyl, iso-C17) → Phosphatidylglycerol (15-methyl-hexadecanoyl, iso-C17) + phosphate  (cytosol)

49. isoheptadecanoyl-CDPdiacylglycerol-serine O-phosphatidyltransferase, EC 2.7.8.8
   CDP-1,2-diisoheptadecanoylglycerol (15-methyl-hexadecanoyl, iso-C17) + L-serine → CMP + H+ + Phosphatidylserine (15-methyl-hexadecanoyl, iso-C17)  (cytosol)

50. isoheptadecanoyl-phosphatidylserine decarboxylase, EC 4.1.1.65
   H+ + Phosphatidylserine (15-methyl-hexadecanoyl, iso-C17) → CO2 + Phosphatidylethanolamine (15-methyl-hexadecanoyl, iso-C17)  (cytosol)

51. glycerol-3-phosphate cytidylyltransferase, EC 2.7.7.39
   CTP + Glycerol 3-phosphate + H+ → CDPglycerol + Diphosphate  (cytosol)

52. glycerol-3-phosphate dehydrogenase (NADP), EC 1.1.1.94
   Glycerol 3-phosphate + NADP+ → Dihydroxyacetone phosphate + H+ + NADPH  (cytosol)
   Genes: g.23654.CDS.3182 or g.23654.CDS.3182

53. glycerol 3 phosphate dehydrogenase FAD irreversible
   FAD + Glycerol 3-phosphate → Dihydroxyacetone phosphate + FADH2  (cytosol)
   Genes: g.23654.CDS.67

54. Phosphatidylglycerol synthase (n-C12:0), EC 2.7.8.5
   CDP-1,2-didodecanoylglycerol + Glycerol 3-phosphate → CMP + H+ + Phosphatidylglycerophosphate (didodecanoyl, n-C12:0)  (cytosol)
   Genes: g.23654.CDS.2301 or g.23654.CDS.2518

55. Phosphatidylglycerol synthase (n-C14:1), EC 2.7.8.5
   CDP-1,2-ditetradec-7-enoylglycerol + Glycerol 3-phosphate → CMP + H+ + Phosphatidylglycerophosphate (ditetradec-7-enoyl, n-C14:1)  (cytosol)
   Genes: g.23654.CDS.2301 or g.23654.CDS.2518

56. Phosphatidylglycerol synthase (n-C16:0), EC 2.7.8.5
   CDP-1,2-dihexadecanoylglycerol + Glycerol 3-phosphate → CMP + H+ + Phosphatidylglycerophosphate (dihexadecanoyl, n-C16:0)  (cytosol)
   Genes: g.23654.CDS.2518 or g.23654.CDS.2301

57. Phosphatidylglycerol synthase (n-C16:1), EC 2.7.8.5
   CDP-1,2-dihexadec-9-enoylglycerol + Glycerol 3-phosphate → CMP + H+ + Phosphatidylglycerophosphate (dihexadec-9-enoyl, n-C16:1)  (cytosol)
   Genes: g.23654.CDS.2301 or g.23654.CDS.2518

58. Phosphatidylglycerol synthase (n-C18:1), EC 2.7.8.5
   CDP-1,2-dioctadec-11-enoylglycerol + Glycerol 3-phosphate → CMP + H+ + Phosphatidylglycerophosphate (dioctadec-11-enoyl, n-C18:1)  (cytosol)
   Genes: g.23654.CDS.2518 or g.23654.CDS.2301

59. anteisopentadecanoyl-CDPdiacylglycerolsn-glycerol-3-phosphate 3-phosphatidyltransferase, EC 2.7.8.5
   CDP-1,2-dianteisopentadecanoylglycerol (12-methyl-tetradecanoyl, anteiso-C15) + Glycerol 3-phosphate → CMP + H+ + Phosphatidylglycerophosphate (12-methyl-tetradecanoyl, anteiso-C15)  (cytosol)
   Genes: g.23654.CDS.2518 or g.23654.CDS.2301

60. isotetradecanoyl-CDPdiacylglycerolsn-glycerol-3-phosphate 3-phosphatidyltransferase, EC 2.7.8.5
   CDP-1,2-diisotetradecanoylglycerol (12-methyl-tridecanoyl, iso-C14) + Glycerol 3-phosphate → CMP + H+ + Phosphatidylglycerophosphate (12-methyltridecanoyl, iso-C14)  (cytosol)
   Genes: g.23654.CDS.2518 or g.23654.CDS.2301

61. isopentadecanoyl-CDPdiacylglycerolsn-glycerol-3-phosphate 3-phosphatidyltransferase, EC 2.7.8.5
   CDP-1,2-diisopentadecanoylglycerol (13-methyl-tetradecanoyl, iso-C15) + Glycerol 3-phosphate → CMP + H+ + Phosphatidylglycerophosphate (13-methyltetradecanoyl, iso-C15)  (cytosol)
   Genes: g.23654.CDS.2301 or g.23654.CDS.2518

62. isohexadecanoyl-CDPdiacylglycerolsn-glycerol-3-phosphate 3-phosphatidyltransferase, EC 2.7.8.5
   CDP-1,2-diisohexadecanoylglycerol (14-methyl-pentadecanoyl, iso-C16) + Glycerol 3-phosphate → CMP + H+ + Phosphatidylglycerophosphate (14-methylpentadecanoyl, iso-C16)  (cytosol)
   Genes: g.23654.CDS.2518 or g.23654.CDS.2301

63. Phosphatidylserine syntase (n-C18:0), EC 2.7.8.8
   CDP-1,2-dioctadecanoylglycerol + L-serine → CMP + H+ + phosphatidylserine (dioctadecanoyl, n-C18:0)  (cytosol)

64. Phosphatidylserine decarboxylase (n-C18:0), EC 4.1.1.65
   H+ + phosphatidylserine (dioctadecanoyl, n-C18:0) → CO2 + phosphatidylethanolamine (dioctadecanoyl, n-C18:0)  (cytosol)

65. palmitoyl-1-acylglycerol-3-phosphate O-acyltransferase, EC 2.3.1.51
   1-hexadecanoyl-sn-glycerol 3-phosphate + Palmitoyl-CoA (n-C16:0CoA) → CoA + 1,2-dihexadecanoyl-sn-glycerol 3-phosphate  (cytosol)
   Genes: g.23654.CDS.647 or g.23654.CDS.3363 or g.23654.CDS.1269 or g.23654.CDS.1536

66. CDP-diacylglycerol synthetase (n-C16:0), EC 2.7.7.41
   CTP + H+ + 1,2-dihexadecanoyl-sn-glycerol 3-phosphate → CDP-1,2-dihexadecanoylglycerol + Diphosphate  (cytosol)
   Genes: g.23654.CDS.2564

67. isotetradecanoyl-1-acylglycerol-3-phosphate O-acyltransferase, EC 2.3.1.51
   1-isotetradecanoyl-sn-glycerol 3-phosphate (12-methyl-tridecanoyl, iso-C14) + fa1coa,Iso-C14:0 CoA Isotetradecanoyl-CoA → CoA + H+ + 1,2-diisotetradecanoyl-sn-glycerol 3-phosphate (12-methyl-tridecanoyl, iso-C14)  (cytosol)
   Genes: g.23654.CDS.1269 or g.23654.CDS.647 or g.23654.CDS.3363 or g.23654.CDS.1536

68. isotetradecanoyl-phosphatidate cytidylyltransferase, EC 2.7.7.41
   CTP + H+ + 1,2-diisotetradecanoyl-sn-glycerol 3-phosphate (12-methyl-tridecanoyl, iso-C14) → CDP-1,2-diisotetradecanoylglycerol (12-methyl-tridecanoyl, iso-C14) + Diphosphate  (cytosol)
   Genes: g.23654.CDS.2564

69. isopentadecanoyl-1-acylglycerol-3-phosphate O-acyltransferase, EC 2.3.1.51
   1-isopentadecanoyl-sn-glycerol 3-phosphate (13-methyl-tetradecanoyl, iso-C15) + fa3coa,Iso-C15:0 CoA Isopentadecanoyl-CoA → CoA + H+ + 1,2-diisopentadecanoyl-sn-glycerol 3-phosphate (13-methyl-tetradecanoyl, iso-C15)  (cytosol)
   Genes: g.23654.CDS.3363 or g.23654.CDS.647 or g.23654.CDS.1269 or g.23654.CDS.1536

70. isopentadecanoyl-phosphatidate cytidylyltransferase, EC 2.7.7.41
   CTP + H+ + 1,2-diisopentadecanoyl-sn-glycerol 3-phosphate (13-methyl-tetradecanoyl, iso-C15) → CDP-1,2-diisopentadecanoylglycerol (13-methyl-tetradecanoyl, iso-C15) + Diphosphate  (cytosol)
   Genes: g.23654.CDS.2564

71. isohexadecanoyl-1-acylglycerol-3-phosphate O-acyltransferase, EC 2.3.1.51
   1-isohexadecanoyl-sn-glycerol 3-phosphate (14-methyl-pentadecanoyl, iso-C16) + fa6coa,Iso-C16:0 CoA Isohexadecanoyl-CoA → CoA + H+ + 1,2-diisohexadecanoyl-sn-glycerol 3-phosphate (14-methyl-pentadecanoyl, iso-C16)  (cytosol)
   Genes: g.23654.CDS.1536 or g.23654.CDS.647 or g.23654.CDS.3363 or g.23654.CDS.1269

72. isohexadecanoyl-phosphatidate cytidylyltransferase, EC 2.7.7.41
   CTP + H+ + 1,2-diisohexadecanoyl-sn-glycerol 3-phosphate (14-methyl-pentadecanoyl, iso-C16) → CDP-1,2-diisohexadecanoylglycerol (14-methyl-pentadecanoyl, iso-C16) + Diphosphate  (cytosol)
   Genes: g.23654.CDS.2564

73. anteisopentadecanoyl-1-acylglycerol-3-phosphate O-acyltransferase, EC 2.3.1.51
   1-anteisopentadecanoyl-sn-glycerol 3-phosphate (12-methyl-tetradecanoyl, anteiso-C15) + fa4coa,Anteiso-C15:0 CoA Anteisopentadecanoyl-CoA → CoA + H+ + 1,2-dianteisopentadecanoyl-sn-glycerol 3-phosphate (12-methyl-tetradecanoyl, anteiso-C15)  (cytosol)
   Genes: g.23654.CDS.647 or g.23654.CDS.3363 or g.23654.CDS.1269 or g.23654.CDS.1536

74. anteisopentadecanoyl-phosphatidate cytidylyltransferase, EC 2.7.7.41
   CTP + H+ + 1,2-dianteisopentadecanoyl-sn-glycerol 3-phosphate (12-methyl-tetradecanoyl, anteiso-C15) → CDP-1,2-dianteisopentadecanoylglycerol (12-methyl-tetradecanoyl, anteiso-C15) + Diphosphate  (cytosol)
   Genes: g.23654.CDS.2564

75. CDP-diacylglycerol synthetase (n-C12:0), EC 2.7.7.41
   CTP + H+ + 1,2-didodecanoyl-sn-glycerol 3-phosphate → CDP-1,2-didodecanoylglycerol + Diphosphate  (cytosol)
   Genes: g.23654.CDS.2564

76. 1-tetradecanoyl-sn-glycerol 3-phosphate O-acyltransferase (n-C14:0), EC 2.3.1.51
   1-tetradecanoyl-sn-glycerol 3-phosphate + Myristoyl-ACP (n-C14:0ACP) → acyl carrier protein + 1,2-ditetradecanoyl-sn-glycerol 3-phosphate  (cytosol)
   Genes: g.23654.CDS.1536 or g.23654.CDS.1269 or g.23654.CDS.3363 or g.23654.CDS.647

77. 1-tetradec-7-enoyl-sn-glycerol 3-phosphate O-acyltransferase (n-C14:1), EC 2.3.1.51
   1-tetradec-7-enoyl-sn-glycerol 3-phosphate + cis-tetradec-7-enoyl-[acyl-carrier protein] (n-C14:1) → acyl carrier protein + 1,2-ditetradec-7-enoyl-sn-glycerol 3-phosphate  (cytosol)
   Genes: g.23654.CDS.1536 or g.23654.CDS.1269 or g.23654.CDS.3363 or g.23654.CDS.647

78. CDP-diacylglycerol synthetase (n-C14:1), EC 2.7.7.41
   CTP + H+ + 1,2-ditetradec-7-enoyl-sn-glycerol 3-phosphate → CDP-1,2-ditetradec-7-enoylglycerol + Diphosphate  (cytosol)
   Genes: g.23654.CDS.2564

79. 1-hexadecanoyl-sn-glycerol 3-phosphate O-acyltransferase (n-C16:0), EC 2.3.1.51
   1-hexadecanoyl-sn-glycerol 3-phosphate + Palmitoyl-ACP (n-C16:0ACP) → acyl carrier protein + 1,2-dihexadecanoyl-sn-glycerol 3-phosphate  (cytosol)
   Genes: g.23654.CDS.3363 or g.23654.CDS.647 or g.23654.CDS.1269 or g.23654.CDS.1536

80. 1-hexadec-7-enoyl-sn-glycerol 3-phosphate O-acyltransferase (n-C16:1), EC 2.3.1.51
   1-hexadec-9-enoyl-sn-glycerol 3-phosphate + cis-hexadec-9-enoyl-[acyl-carrier protein] (n-C16:1) → acyl carrier protein + 1,2-dihexadec-9-enoyl-sn-glycerol 3-phosphate  (cytosol)
   Genes: g.23654.CDS.1269 or g.23654.CDS.647 or g.23654.CDS.3363 or g.23654.CDS.1536

81. CDP-diacylglycerol synthetase (n-C16:1), EC 2.7.7.41
   CTP + H+ + 1,2-dihexadec-9-enoyl-sn-glycerol 3-phosphate → CDP-1,2-dihexadec-9-enoylglycerol + Diphosphate  (cytosol)
   Genes: g.23654.CDS.2564

82. 1-octadec-7-enoyl-sn-glycerol 3-phosphate O-acyltransferase (n-C18:1), EC 2.3.1.51
   1-octadec-11-enoyl-sn-glycerol 3-phosphate + cis-octadec-11-enoyl-[acyl-carrier protein] (n-C18:1) → acyl carrier protein + 1,2-dioctadec-11-enoyl-sn-glycerol 3-phosphate  (cytosol)
   Genes: g.23654.CDS.647 or g.23654.CDS.3363 or g.23654.CDS.1269 or g.23654.CDS.1536

83. CDP-diacylglycerol synthetase (n-C18:1), EC 2.7.7.41
   CTP + H+ + 1,2-dioctadec-11-enoyl-sn-glycerol 3-phosphate → CDP-1,2-dioctadec-11-enoylglycerol + Diphosphate  (cytosol)
   Genes: g.23654.CDS.2564

84. Glycerophosphodiester Phosphodiesterase (Glycerophosphocholine), EC 3.1.4.2, 3.1.4.46
   sn-Glycero-3-phosphocholine + H2O → Choline + Glycerol 3-phosphate + H+  (cytosol)
   Genes: g.23654.CDS.2115 or g.23654.CDS.3047 or g.23654.CDS.3159 or g.23654.CDS.3341

85. Lysophospholipase L1 (2-acylglycerophosphotidate, n-C12:0), EC 3.1.1.5
   1-acyl-sn-glycerol 3-phosphate(2-) + H2O → laurate + Glycerol 3-phosphate + H+  (cytosol)
   Genes: g.23654.CDS.1671 or g.23654.CDS.2243

86. Lysophospholipase L1 (2-acylglycerophosphotidate, n-C14:0), EC 3.1.1.5
   1-tetradecanoyl-sn-glycerol 3-phosphate + H2O → Glycerol 3-phosphate + H+ + tetradecanoate (n-C14:0)  (cytosol)
   Genes: g.23654.CDS.1671 or g.23654.CDS.2243

87. Lysophospholipase L1 (2-acylglycerophosphotidate, n-C14:1), EC 3.1.1.5
   1-tetradec-7-enoyl-sn-glycerol 3-phosphate + H2O → Glycerol 3-phosphate + H+ + tetradecenoate (n-C14:1)  (cytosol)
   Genes: g.23654.CDS.1671 or g.23654.CDS.2243

88. Lysophospholipase L1 (2-acylglycerophosphotidate, n-C16:0), EC 3.1.1.5
   1-hexadecanoyl-sn-glycerol 3-phosphate + H2O → Glycerol 3-phosphate + H+ + Hexadecanoate (n-C16:0)  (cytosol)
   Genes: g.23654.CDS.2243 or g.23654.CDS.1671

89. Lysophospholipase L1 (2-acylglycerophosphotidate, n-C16:1), EC 3.1.1.5
   1-hexadec-9-enoyl-sn-glycerol 3-phosphate + H2O → Glycerol 3-phosphate + H+ + Hexadecenoate (n-C16:1)  (cytosol)
   Genes: g.23654.CDS.1671 or g.23654.CDS.2243

90. Lysophospholipase L1 (2-acylglycerophosphotidate, n-C18:1), EC 3.1.1.5
   1-octadec-11-enoyl-sn-glycerol 3-phosphate + H2O → Glycerol 3-phosphate + H+ + octadecenoate (n-C18:1)  (cytosol)
   Genes: g.23654.CDS.2243 or g.23654.CDS.1671

91. Lysophospholipase L1 (2-acylglycerophosphoethanolamine, n-C12:0), EC 3.1.1.5
   1-Acyl-sn-glycero-3-phosphoethanolamine (n-C12:0) + H2O → laurate + sn-Glycero-3-phosphoethanolamine + H+  (cytosol)
   Genes: g.23654.CDS.2243 or g.23654.CDS.1671

92. Glycerophosphodiester phosphodiesterase (Glycerophosphoethanolamine), EC 3.1.4.46
   sn-Glycero-3-phosphoethanolamine + H2O → Ethanolamine + Glycerol 3-phosphate + H+  (cytosol)
   Genes: g.23654.CDS.3159 or g.23654.CDS.3341 or g.23654.CDS.2115 or g.23654.CDS.3047

93. Lysophospholipase L1 (2-acylglycerophosphoethanolamine, n-C14:0), EC 3.1.1.5
   1-Acyl-sn-glycero-3-phosphoethanolamine (n-C14:0) + H2O → sn-Glycero-3-phosphoethanolamine + H+ + tetradecanoate (n-C14:0)  (cytosol)
   Genes: g.23654.CDS.2243 or g.23654.CDS.1671

94. Lysophospholipase L1 (2-acylglycerophosphoethanolamine, n-C14:1), EC 3.1.1.5
   1-Acyl-sn-glycero-3-phosphoethanolamine (n-C14:1) + H2O → sn-Glycero-3-phosphoethanolamine + H+ + tetradecenoate (n-C14:1)  (cytosol)
   Genes: g.23654.CDS.1671 or g.23654.CDS.2243

95. Lysophospholipase L1 (2-acylglycerophosphoethanolamine, n-C16:0), EC 3.1.1.5
   1-Acyl-sn-glycero-3-phosphoethanolamine (n-C16:0) + H2O → sn-Glycero-3-phosphoethanolamine + H+ + Hexadecanoate (n-C16:0)  (cytosol)
   Genes: g.23654.CDS.1671 or g.23654.CDS.2243

96. Lysophospholipase L1 (2-acylglycerophosphoethanolamine, n-C16:1), EC 3.1.1.5
   1-Acyl-sn-glycero-3-phosphoethanolamine (n-C16:1) + H2O → sn-Glycero-3-phosphoethanolamine + H+ + Hexadecenoate (n-C16:1)  (cytosol)
   Genes: g.23654.CDS.1671 or g.23654.CDS.2243

97. Lysophospholipase L1 (2-acylglycerophosphoethanolamine, n-C18:0), EC 3.1.1.5
   1-Acyl-sn-glycero-3-phosphoethanolamine (n-C18:0) + H2O → sn-Glycero-3-phosphoethanolamine + H+ + octadecanoate (n-C18:0)  (cytosol)
   Genes: g.23654.CDS.1671 or g.23654.CDS.2243

98. Lysophospholipase L1 (2-acylglycerophosphoethanolamine, n-C18:1), EC 3.1.1.5
   1-Acyl-sn-glycero-3-phosphoethanolamine (n-C18:1) + H2O → sn-Glycero-3-phosphoethanolamine + H+ + octadecenoate (n-C18:1)  (cytosol)
   Genes: g.23654.CDS.2243 or g.23654.CDS.1671

99. Lysophospholipase L1 (2-acylglycerophosphoglycerol, n-C12:0), EC 3.1.1.5
   1-Acyl-sn-glycero-3-phosphoglycerol (n-C12:0) + H2O → laurate + Glycerophosphoglycerol + H+  (cytosol)
   Genes: g.23654.CDS.2243 or g.23654.CDS.1671

100. Glycerophosphodiester phosphodiesterase (Glycerophosphoglycerol), EC 3.1.4.46
   Glycerophosphoglycerol + H2O → Glycerol 3-phosphate + Glycerol + H+  (cytosol)
   Genes: g.23654.CDS.3047 or g.23654.CDS.2115 or g.23654.CDS.3341 or g.23654.CDS.3159

101. Lysophospholipase L1 (2-acylglycerophosphoglycerol, n-C14:0), EC 3.1.1.5
   1-Acyl-sn-glycero-3-phosphoglycerol (n-C14:0) + H2O → Glycerophosphoglycerol + H+ + tetradecanoate (n-C14:0)  (cytosol)
   Genes: g.23654.CDS.1671 or g.23654.CDS.2243

102. Lysophospholipase L1 (2-acylglycerophosphoglycerol, n-C14:1), EC 3.1.1.5
   1-Acyl-sn-glycero-3-phosphoglycerol (n-C14:1) + H2O → Glycerophosphoglycerol + H+ + tetradecenoate (n-C14:1)  (cytosol)
   Genes: g.23654.CDS.2243 or g.23654.CDS.1671

103. Lysophospholipase L1 (2-acylglycerophosphoglycerol, n-C16:0), EC 3.1.1.5
   1-Acyl-sn-glycero-3-phosphoglycerol (n-C16:0) + H2O → Glycerophosphoglycerol + H+ + Hexadecanoate (n-C16:0)  (cytosol)
   Genes: g.23654.CDS.1671 or g.23654.CDS.2243

104. Lysophospholipase L1 (2-acylglycerophosphoglycerol, n-C16:1), EC 3.1.1.5
   1-Acyl-sn-glycero-3-phosphoglycerol (n-C16:1) + H2O → Glycerophosphoglycerol + H+ + Hexadecenoate (n-C16:1)  (cytosol)
   Genes: g.23654.CDS.1671 or g.23654.CDS.2243

105. Lysophospholipase L1 (2-acylglycerophosphoglycerol, n-C18:0), EC 3.1.1.5
   1-Acyl-sn-glycero-3-phosphoglycerol (n-C18:0) + H2O → Glycerophosphoglycerol + H+ + octadecanoate (n-C18:0)  (cytosol)
   Genes: g.23654.CDS.2243 or g.23654.CDS.1671

106. Lysophospholipase L1 (2-acylglycerophosphoglycerol, n-C18:1), EC 3.1.1.5
   1-Acyl-sn-glycero-3-phosphoglycerol (n-C18:1) + H2O → Glycerophosphoglycerol + H+ + octadecenoate (n-C18:1)  (cytosol)
   Genes: g.23654.CDS.1671 or g.23654.CDS.2243

107. Lysophospholipase L2 (2-acylglycerophosphotidate, n-C12:0), EC 3.1.1.5
   2-dodecanoyl-sn-glycerol 3-phosphate + H2O → laurate + Glycerol 3-phosphate + 2 H+  (cytosol)
   Genes: g.23654.CDS.2243 or g.23654.CDS.1671

108. Lysophospholipase L2 (2-acylglycerophosphotidate, n-C14:0), EC 3.1.1.5
   2-tetradecanoyl-sn-glycerol 3-phosphate + H2O → Glycerol 3-phosphate + 2 H+ + tetradecanoate (n-C14:0)  (cytosol)
   Genes: g.23654.CDS.1671 or g.23654.CDS.2243

109. Lysophospholipase L2 (2-acylglycerophosphotidate, n-C14:1), EC 3.1.1.5
   2-tetradec-7-enoyl-sn-glycerol 3-phosphate + H2O → Glycerol 3-phosphate + 2 H+ + tetradecenoate (n-C14:1)  (cytosol)
   Genes: g.23654.CDS.2243 or g.23654.CDS.1671

110. Lysophospholipase L2 (2-acylglycerophosphotidate, n-C16:0), EC 3.1.1.5
   2-hexadecanoyl-sn-glycerol 3-phosphate + H2O → Glycerol 3-phosphate + 2 H+ + Hexadecanoate (n-C16:0)  (cytosol)
   Genes: g.23654.CDS.2243 or g.23654.CDS.1671

111. Lysophospholipase L2 (2-acylglycerophosphotidate, n-C16:1), EC 3.1.1.5
   2-hexadec-9-enoyl-sn-glycerol 3-phosphate + H2O → Glycerol 3-phosphate + 2 H+ + Hexadecenoate (n-C16:1)  (cytosol)
   Genes: g.23654.CDS.2243 or g.23654.CDS.1671

112. Lysophospholipase L2 (2-acylglycerophosphotidate, n-C18:0), EC 3.1.1.5
   2-octadecanoyl-sn-glycerol 3-phosphate + H2O → Glycerol 3-phosphate + 2 H+ + octadecanoate (n-C18:0)  (cytosol)
   Genes: g.23654.CDS.1671 or g.23654.CDS.2243

113. Lysophospholipase L2 (2-acylglycerophosphotidate, n-C18:1), EC 3.1.1.5
   2-octadec-11-enoyl-sn-glycerol 3-phosphate + H2O → Glycerol 3-phosphate + 2 H+ + octadecenoate (n-C18:1)  (cytosol)
   Genes: g.23654.CDS.1671 or g.23654.CDS.2243

114. Lysophospholipase L2 (2-acylglycerophosphoethanolamine, n-C12:0), EC 3.1.1.5
   2-Acyl-sn-glycero-3-phosphoethanolamine (n-C12:0) + H2O → laurate + sn-Glycero-3-phosphoethanolamine + H+  (cytosol)
   Genes: g.23654.CDS.2243 or g.23654.CDS.1671

115. Lysophospholipase L2 (2-acylglycerophosphoethanolamine, n-C14:0), EC 3.1.1.5
   2-Acyl-sn-glycero-3-phosphoethanolamine (n-C14:0) + H2O → sn-Glycero-3-phosphoethanolamine + H+ + tetradecanoate (n-C14:0)  (cytosol)
   Genes: g.23654.CDS.1671 or g.23654.CDS.2243

116. Lysophospholipase L2 (2-acylglycerophosphoethanolamine, n-C14:1), EC 3.1.1.5
   2-Acyl-sn-glycero-3-phosphoethanolamine (n-C14:1) + H2O → sn-Glycero-3-phosphoethanolamine + H+ + tetradecenoate (n-C14:1)  (cytosol)
   Genes: g.23654.CDS.2243 or g.23654.CDS.1671

117. Lysophospholipase L2 (2-acylglycerophosphoethanolamine, n-C16:0), EC 3.1.1.5
   2-Acyl-sn-glycero-3-phosphoethanolamine (n-C16:0) + H2O → sn-Glycero-3-phosphoethanolamine + H+ + Hexadecanoate (n-C16:0)  (cytosol)
   Genes: g.23654.CDS.1671 or g.23654.CDS.2243

118. Lysophospholipase L2 (2-acylglycerophosphoethanolamine, n-C16:1), EC 3.1.1.5
   2-Acyl-sn-glycero-3-phosphoethanolamine (n-C16:1) + H2O → sn-Glycero-3-phosphoethanolamine + H+ + Hexadecenoate (n-C16:1)  (cytosol)
   Genes: g.23654.CDS.2243 or g.23654.CDS.1671

119. Lysophospholipase L2 (2-acylglycerophosphoethanolamine, n-C18:0), EC 3.1.1.5
   2-Acyl-sn-glycero-3-phosphoethanolamine (n-C18:0) + H2O → sn-Glycero-3-phosphoethanolamine + H+ + octadecanoate (n-C18:0)  (cytosol)
   Genes: g.23654.CDS.1671 or g.23654.CDS.2243

120. Lysophospholipase L2 (2-acylglycerophosphoethanolamine, n-C18:1), EC 3.1.1.5
   2-Acyl-sn-glycero-3-phosphoethanolamine (n-C18:1) + H2O → sn-Glycero-3-phosphoethanolamine + H+ + octadecenoate (n-C18:1)  (cytosol)
   Genes: g.23654.CDS.2243 or g.23654.CDS.1671

121. Lysophospholipase L2 (2-acylglycerophosphoglycerol, n-C12:0), EC 3.1.1.5
   2-Acyl-sn-glycero-3-phosphoglycerol (n-C12:0) + H2O → laurate + Glycerophosphoglycerol + H+  (cytosol)
   Genes: g.23654.CDS.2243 or g.23654.CDS.1671

122. Lysophospholipase L2 (2-acylglycerophosphoglycerol, n-C14:0), EC 3.1.1.5
   2-Acyl-sn-glycero-3-phosphoglycerol (n-C14:0) + H2O → Glycerophosphoglycerol + H+ + tetradecanoate (n-C14:0)  (cytosol)
   Genes: g.23654.CDS.2243 or g.23654.CDS.1671

123. Lysophospholipase L2 (2-acylglycerophosphoglycerol, n-C14:1), EC 3.1.1.5
   2-Acyl-sn-glycero-3-phosphoglycerol (n-C14:1) + H2O → Glycerophosphoglycerol + H+ + tetradecenoate (n-C14:1)  (cytosol)
   Genes: g.23654.CDS.1671 or g.23654.CDS.2243

124. Lysophospholipase L2 (2-acylglycerophosphoglycerol, n-C16:0), EC 3.1.1.5
   2-Acyl-sn-glycero-3-phosphoglycerol (n-C16:0) + H2O → Glycerophosphoglycerol + H+ + Hexadecanoate (n-C16:0)  (cytosol)
   Genes: g.23654.CDS.1671 or g.23654.CDS.2243

125. Lysophospholipase L2 (2-acylglycerophosphoglycerol, n-C16:1), EC 3.1.1.5
   2-Acyl-sn-glycero-3-phosphoglycerol (n-C16:1) + H2O → Glycerophosphoglycerol + H+ + Hexadecenoate (n-C16:1)  (cytosol)
   Genes: g.23654.CDS.1671 or g.23654.CDS.2243

126. Lysophospholipase L2 (2-acylglycerophosphoglycerol, n-C18:0), EC 3.1.1.5
   2-Acyl-sn-glycero-3-phosphoglycerol (n-C18:0) + H2O → Glycerophosphoglycerol + H+ + octadecanoate (n-C18:0)  (cytosol)
   Genes: g.23654.CDS.1671 or g.23654.CDS.2243

127. Lysophospholipase L2 (2-acylglycerophosphoglycerol, n-C18:1), EC 3.1.1.5
   2-Acyl-sn-glycero-3-phosphoglycerol (n-C18:1) + H2O → Glycerophosphoglycerol + H+ + octadecenoate (n-C18:1)  (cytosol)
   Genes: g.23654.CDS.2243 or g.23654.CDS.1671

128. Phosphoethanolamine Cytidyltransferase, EC 2.7.7.14
   CTP + O-phosphonatoethanaminium(1-) + H+ → CDP-ethanolamine(1-) + Diphosphate  (cytosol)
   Genes: g.23654.CDS.2773

Genes: g.23654.CDS.2199, g.23654.CDS.1269, g.23654.CDS.647, g.23654.CDS.3363, g.23654.CDS.1536, g.23654.CDS.2734, g.23654.CDS.2564, g.23654.CDS.2275, g.23654.CDS.2948, g.23654.CDS.3381, g.23654.CDS.443, g.23654.CDS.3182, g.23654.CDS.67, g.23654.CDS.3031, g.23654.CDS.3263, g.23654.CDS.778, g.23654.CDS.2115, g.23654.CDS.3047, g.23654.CDS.3159, g.23654.CDS.3341, g.23654.CDS.1671, g.23654.CDS.2243, g.23654.CDS.2773, g.23654.CDS.2301, g.23654.CDS.2518

Subsystem: Glycerophospholipid metabolism